A KEGG organism pathway
Organism: Ochotona curzoniae (black-lipped pika) (Eukaryotes > Animals > Mammals > Lagomorpha)
Derived from the reference map by orthology, which does not show that the pathway is active here.

Reaction sequence 1:
Step 1: Acetyl-[acyl-carrier protein] + Malonyl-[acyl-carrier protein] => Acetoacetyl-[acp]. Acetyl-[acyl-carrier protein] + Malonyl-[acyl-carrier protein] <=> Acetoacetyl-[acp] + CO2 + Acyl-carrier protein (R04355, EC 2.3.1.179, 2.3.1.85). Catalysed by fatty acid synthase, animal type: FASN (121162599); 3-oxoacyl-[acyl-carrier-protein] synthase II: OXSM (121145042).
Step 2: Acetoacetyl-[acp] <=> (3R)-3-Hydroxybutanoyl-[acyl-carrier protein]. (3R)-3-Hydroxybutanoyl-[acyl-carrier protein] + NADP+ <=> Acetoacetyl-[acp] + NADPH + H+ (R04533, EC 2.3.1.85, 1.1.1.-). Catalysed by fatty acid synthase, animal type: FASN; carbonyl reductase 4 / 3-oxoacyl-[acyl-carrier protein] reductase beta subunit: CBR4 (121146428).
Step 3: (3R)-3-Hydroxybutanoyl-[acyl-carrier protein] <=> But-2-enoyl-[acyl-carrier protein]. (3R)-3-Hydroxybutanoyl-[acyl-carrier protein] <=> But-2-enoyl-[acyl-carrier protein] + H2O (R04428, EC 2.3.1.85, 4.2.1.-). Catalysed by fatty acid synthase, animal type: FASN; 3-hydroxyacyl-thioester dehydratase, animal type: HTD2 (121165806).
Step 4: But-2-enoyl-[acyl-carrier protein] <=> Butyryl-[acp]. Butyryl-[acp] + NADP+ <=> But-2-enoyl-[acyl-carrier protein] + NADPH + H+ (R04430, EC 2.3.1.85, 1.3.1.-). Catalysed by fatty acid synthase, animal type: FASN; mitochondrial enoyl-[acyl-carrier protein] reductase / trans-2-enoyl-CoA reductase: MECR (121152175).
Step 5: Butyryl-[acp] + Malonyl-[acyl-carrier protein] => 3-Oxohexanoyl-[acp]. Butyryl-[acp] + Malonyl-[acyl-carrier protein] <=> 3-Oxohexanoyl-[acp] + CO2 + Acyl-carrier protein (R04952, EC 2.3.1.179, 2.3.1.85). Catalysed by fatty acid synthase, animal type: FASN; 3-oxoacyl-[acyl-carrier-protein] synthase II: OXSM.
Step 6: 3-Oxohexanoyl-[acp] <=> (3R)-3-Hydroxyhexanoyl-[acyl-carrier protein]. (3R)-3-Hydroxyhexanoyl-[acyl-carrier protein] + NADP+ <=> 3-Oxohexanoyl-[acp] + NADPH + H+ (R04953, EC 2.3.1.85, 1.1.1.-). Catalysed by fatty acid synthase, animal type: FASN; carbonyl reductase 4 / 3-oxoacyl-[acyl-carrier protein] reductase beta subunit: CBR4.
Step 7: (3R)-3-Hydroxyhexanoyl-[acyl-carrier protein] <=> trans-Hex-2-enoyl-[acp]. (3R)-3-Hydroxyhexanoyl-[acyl-carrier protein] <=> trans-Hex-2-enoyl-[acp] + H2O (R04954, EC 2.3.1.85, 4.2.1.-). Catalysed by fatty acid synthase, animal type: FASN; 3-hydroxyacyl-thioester dehydratase, animal type: HTD2.
Step 8: trans-Hex-2-enoyl-[acp] <=> Hexanoyl-[acp]. Hexanoyl-[acp] + NADP+ <=> trans-Hex-2-enoyl-[acp] + NADPH + H+ (R04956, EC 2.3.1.85, 1.3.1.-). Catalysed by fatty acid synthase, animal type: FASN; mitochondrial enoyl-[acyl-carrier protein] reductase / trans-2-enoyl-CoA reductase: MECR.
Step 9: Hexanoyl-[acp] + Malonyl-[acyl-carrier protein] => 3-Oxooctanoyl-[acp]. Hexanoyl-[acp] + Malonyl-[acyl-carrier protein] <=> 3-Oxooctanoyl-[acp] + CO2 + Acyl-carrier protein (R04957, EC 2.3.1.179, 2.3.1.85). Catalysed by fatty acid synthase, animal type: FASN; 3-oxoacyl-[acyl-carrier-protein] synthase II: OXSM.
Step 10: 3-Oxooctanoyl-[acp] <=> (3R)-3-Hydroxyoctanoyl-[acyl-carrier protein]. (3R)-3-Hydroxyoctanoyl-[acyl-carrier protein] + NADP+ <=> 3-Oxooctanoyl-[acp] + NADPH + H+ (R04536, EC 2.3.1.85, 1.1.1.-). Catalysed by fatty acid synthase, animal type: FASN; carbonyl reductase 4 / 3-oxoacyl-[acyl-carrier protein] reductase beta subunit: CBR4.
Step 11: (3R)-3-Hydroxyoctanoyl-[acyl-carrier protein] <=> trans-Oct-2-enoyl-[acp]. (3R)-3-Hydroxyoctanoyl-[acyl-carrier protein] <=> trans-Oct-2-enoyl-[acp] + H2O (R04537, EC 2.3.1.85, 4.2.1.-). Catalysed by fatty acid synthase, animal type: FASN; 3-hydroxyacyl-thioester dehydratase, animal type: HTD2.
Step 12: trans-Oct-2-enoyl-[acp] <=> Octanoyl-[acp]. Octanoyl-[acp] + NADP+ <=> trans-Oct-2-enoyl-[acp] + NADPH + H+ (R04959, EC 2.3.1.85, 1.3.1.-). Catalysed by fatty acid synthase, animal type: FASN; mitochondrial enoyl-[acyl-carrier protein] reductase / trans-2-enoyl-CoA reductase: MECR.
Step 13: Octanoyl-[acp] + Malonyl-[acyl-carrier protein] => 3-Oxodecanoyl-[acp]. Octanoyl-[acp] + Malonyl-[acyl-carrier protein] <=> 3-Oxodecanoyl-[acp] + CO2 + Acyl-carrier protein (R04960, EC 2.3.1.179, 2.3.1.85). Catalysed by fatty acid synthase, animal type: FASN; 3-oxoacyl-[acyl-carrier-protein] synthase II: OXSM.
Step 14: 3-Oxodecanoyl-[acp] <=> (3R)-3-Hydroxydecanoyl-[acyl-carrier protein]. (3R)-3-Hydroxydecanoyl-[acyl-carrier protein] + NADP+ <=> 3-Oxodecanoyl-[acp] + NADPH (R04534, EC 2.3.1.85, 1.1.1.-). Catalysed by fatty acid synthase, animal type: FASN; carbonyl reductase 4 / 3-oxoacyl-[acyl-carrier protein] reductase beta subunit: CBR4.
Step 15: (3R)-3-Hydroxydecanoyl-[acyl-carrier protein] <=> trans-Dec-2-enoyl-[acp]. (3R)-3-Hydroxydecanoyl-[acyl-carrier protein] <=> trans-Dec-2-enoyl-[acp] + H2O (R04535, EC 2.3.1.85, 4.2.1.-). Catalysed by fatty acid synthase, animal type: FASN; 3-hydroxyacyl-thioester dehydratase, animal type: HTD2.
Step 16: trans-Dec-2-enoyl-[acp] <=> Decanoyl-[acp]. Decanoyl-[acp] + NADP+ <=> trans-Dec-2-enoyl-[acp] + NADPH + H+ (R04962, EC 2.3.1.85, 1.3.1.-). Catalysed by fatty acid synthase, animal type: FASN; mitochondrial enoyl-[acyl-carrier protein] reductase / trans-2-enoyl-CoA reductase: MECR.
Step 17: Decanoyl-[acp] + Malonyl-[acyl-carrier protein] => 3-Oxododecanoyl-[acp]. Decanoyl-[acp] + Malonyl-[acyl-carrier protein] <=> 3-Oxododecanoyl-[acp] + CO2 + Acyl-carrier protein (R04963, EC 2.3.1.179, 2.3.1.85). Catalysed by fatty acid synthase, animal type: FASN; 3-oxoacyl-[acyl-carrier-protein] synthase II: OXSM.
Step 18: 3-Oxododecanoyl-[acp] <=> (3R)-3-Hydroxydodecanoyl-[acyl-carrier protein]. (3R)-3-Hydroxydodecanoyl-[acyl-carrier protein] + NADP+ <=> 3-Oxododecanoyl-[acp] + NADPH + H+ (R04964, EC 2.3.1.85, 1.1.1.-). Catalysed by fatty acid synthase, animal type: FASN; carbonyl reductase 4 / 3-oxoacyl-[acyl-carrier protein] reductase beta subunit: CBR4.
Step 19: (3R)-3-Hydroxydodecanoyl-[acyl-carrier protein] <=> trans-Dodec-2-enoyl-[acp]. (3R)-3-Hydroxydodecanoyl-[acyl-carrier protein] <=> trans-Dodec-2-enoyl-[acp] + H2O (R04965, EC 2.3.1.85, 4.2.1.-). Catalysed by fatty acid synthase, animal type: FASN; 3-hydroxyacyl-thioester dehydratase, animal type: HTD2.
Step 20: trans-Dodec-2-enoyl-[acp] <=> Dodecanoyl-[acyl-carrier protein]. Dodecanoyl-[acyl-carrier protein] + NADP+ <=> trans-Dodec-2-enoyl-[acp] + NADPH + H+ (R04725, EC 2.3.1.85, 1.3.1.-). Catalysed by fatty acid synthase, animal type: FASN; mitochondrial enoyl-[acyl-carrier protein] reductase / trans-2-enoyl-CoA reductase: MECR.
Step 21: Dodecanoyl-[acyl-carrier protein] + Malonyl-[acyl-carrier protein] => 3-Oxotetradecanoyl-[acp]. Dodecanoyl-[acyl-carrier protein] + Malonyl-[acyl-carrier protein] <=> 3-Oxotetradecanoyl-[acp] + CO2 + Acyl-carrier protein (R04726, EC 2.3.1.179, 2.3.1.85). Catalysed by fatty acid synthase, animal type: FASN; 3-oxoacyl-[acyl-carrier-protein] synthase II: OXSM.
Step 22: 3-Oxotetradecanoyl-[acp] <=> (3R)-3-Hydroxytetradecanoyl-[acyl-carrier protein]. (3R)-3-Hydroxytetradecanoyl-[acyl-carrier protein] + NADP+ <=> 3-Oxotetradecanoyl-[acp] + NADPH + H+ (R04566, EC 2.3.1.85, 1.1.1.-). Catalysed by fatty acid synthase, animal type: FASN; carbonyl reductase 4 / 3-oxoacyl-[acyl-carrier protein] reductase beta subunit: CBR4.
Step 23: (3R)-3-Hydroxytetradecanoyl-[acyl-carrier protein] <=> trans-Tetradec-2-enoyl-[acp]. (3R)-3-Hydroxytetradecanoyl-[acyl-carrier protein] <=> trans-Tetradec-2-enoyl-[acp] + H2O (R04568, EC 2.3.1.85, 4.2.1.-). Catalysed by fatty acid synthase, animal type: FASN; 3-hydroxyacyl-thioester dehydratase, animal type: HTD2.
Step 24: trans-Tetradec-2-enoyl-[acp] <=> Tetradecanoyl-[acp]. Tetradecanoyl-[acp] + NADP+ <=> trans-Tetradec-2-enoyl-[acp] + NADPH + H+ (R04967, EC 2.3.1.85, 1.3.1.-). Catalysed by fatty acid synthase, animal type: FASN; mitochondrial enoyl-[acyl-carrier protein] reductase / trans-2-enoyl-CoA reductase: MECR.
Step 25: Tetradecanoyl-[acp] + Malonyl-[acyl-carrier protein] => 3-Oxohexadecanoyl-[acp]. Tetradecanoyl-[acp] + Malonyl-[acyl-carrier protein] <=> 3-Oxohexadecanoyl-[acp] + CO2 + Acyl-carrier protein (R04968, EC 2.3.1.179, 2.3.1.85). Catalysed by fatty acid synthase, animal type: FASN; 3-oxoacyl-[acyl-carrier-protein] synthase II: OXSM.
Step 26: 3-Oxohexadecanoyl-[acp] <=> (3R)-3-Hydroxypalmitoyl-[acyl-carrier protein]. (3R)-3-Hydroxypalmitoyl-[acyl-carrier protein] + NADP+ <=> 3-Oxohexadecanoyl-[acp] + NADPH + H+ (R04543, EC 2.3.1.85, 1.1.1.-). Catalysed by fatty acid synthase, animal type: FASN; carbonyl reductase 4 / 3-oxoacyl-[acyl-carrier protein] reductase beta subunit: CBR4.
Step 27: (3R)-3-Hydroxypalmitoyl-[acyl-carrier protein] <=> trans-Hexadec-2-enoyl-[acp]. (3R)-3-Hydroxypalmitoyl-[acyl-carrier protein] <=> trans-Hexadec-2-enoyl-[acp] + H2O (R04544, EC 2.3.1.85, 4.2.1.-). Catalysed by fatty acid synthase, animal type: FASN; 3-hydroxyacyl-thioester dehydratase, animal type: HTD2.
Step 28: trans-Hexadec-2-enoyl-[acp] <=> Hexadecanoyl-[acp]. Hexadecanoyl-[acp] + NADP+ <=> trans-Hexadec-2-enoyl-[acp] + NADPH + H+ (R04970, EC 2.3.1.85, 1.3.1.-). Catalysed by fatty acid synthase, animal type: FASN; mitochondrial enoyl-[acyl-carrier protein] reductase / trans-2-enoyl-CoA reductase: MECR.

Reaction sequence 2:
Step 1: Acetyl-CoA <=> Malonyl-CoA. ATP + Acetyl-CoA + HCO3- <=> ADP + Orthophosphate + Malonyl-CoA (R00742, EC 6.4.1.2). Catalysed by acetyl-CoA carboxylase / biotin carboxylase 2: ACACB (121171948); acetyl-CoA carboxylase / biotin carboxylase 1: ACACA (121170470).
Step 2: Malonyl-CoA => Malonyl-[acyl-carrier protein]. Malonyl-CoA + Acyl-carrier protein <=> CoA + Malonyl-[acyl-carrier protein] (R01626, EC 2.3.1.85). Catalysed by fatty acid synthase, animal type: FASN.
Step 3: From the substrate of step 1: Acetyl-CoA => Acetyl-[acyl-carrier protein]. Acetyl-CoA + Acyl-carrier protein <=> CoA + Acetyl-[acyl-carrier protein] (R01624, EC 2.3.1.85). Catalysed by fatty acid synthase, animal type: FASN.
Step 4: Acetyl-[acyl-carrier protein] + Malonyl-[acyl-carrier protein] => Acetoacetyl-[acp]. Reaction R04355 (FASN, OXSM), as in step 1 of reaction sequence 1.

Further reactions:
- Hexadecanoic acid => Palmitoyl-CoA. ATP + Hexadecanoic acid + CoA <=> AMP + Palmitoyl-CoA + Diphosphate (R01280, EC 6.2.1.3). Catalysed by long-chain-fatty-acid---CoA ligase: ACSL1 (121146707), ACSL6 (121153719), ACSL3 (121158179), ACSL5 (121164145), 121167504, ACSL4 (121169377); long-chain-fatty-acid---CoA ligase: ACSBG1 (121148677), 121162999, ACSBG2 (121163346).
- Acyl-[acyl-carrier protein] + Malonyl-[acyl-carrier protein] => 3-Oxoacyl-[acyl-carrier protein]. Acyl-[acyl-carrier protein] + Malonyl-[acyl-carrier protein] <=> 3-Oxoacyl-[acyl-carrier protein] + CO2 + Acyl-carrier protein (R02768, EC 2.3.1.179). Catalysed by 3-oxoacyl-[acyl-carrier-protein] synthase II: OXSM.
- 3-Oxoacyl-[acyl-carrier protein] <=> (3R)-3-Hydroxyacyl-[acyl-carrier protein]. (3R)-3-Hydroxyacyl-[acyl-carrier protein] + NADP+ <=> 3-Oxoacyl-[acyl-carrier protein] + NADPH + H+ (R02767, EC 1.1.1.-). Catalysed by carbonyl reductase 4 / 3-oxoacyl-[acyl-carrier protein] reductase beta subunit: CBR4.
- (3R)-3-Hydroxyacyl-[acyl-carrier protein] <=> trans-2,3-Dehydroacyl-[acyl-carrier protein]. (3R)-3-Hydroxyacyl-[acyl-carrier protein] <=> trans-2,3-Dehydroacyl-[acyl-carrier protein] + H2O (R10208, EC 4.2.1.-). Catalysed by 3-hydroxyacyl-thioester dehydratase, animal type: HTD2.
- trans-2,3-Dehydroacyl-[acyl-carrier protein] <=> Acyl-[acyl-carrier protein]. Acyl-[acyl-carrier protein] + NADP+ <=> trans-2,3-Dehydroacyl-[acyl-carrier protein] + NADPH + H+ (R01404, EC 1.3.1.-). Catalysed by fatty acid synthase, animal type: FASN; mitochondrial enoyl-[acyl-carrier protein] reductase / trans-2-enoyl-CoA reductase: MECR.
- Hexadecanoyl-[acp] + Malonyl-[acyl-carrier protein] => 3-Oxostearoyl-[acp]. Hexadecanoyl-[acp] + Malonyl-[acyl-carrier protein] <=> 3-Oxostearoyl-[acp] + Acyl-carrier protein + CO2 (R07762, EC 2.3.1.179). Catalysed by 3-oxoacyl-[acyl-carrier-protein] synthase II: OXSM.
- Octanoyl-[acp] => Octanoic acid. Octanoyl-[acp] + H2O <=> Acyl-carrier protein + Octanoic acid (R08157, EC 3.1.2.21). Catalysed by medium-chain acyl-[acyl-carrier-protein] hydrolase: OLAH (121148123).
- Decanoyl-[acp] => Decanoic acid. Decanoyl-[acp] + H2O <=> Acyl-carrier protein + Decanoic acid (R08158, EC 3.1.2.21). Catalysed by medium-chain acyl-[acyl-carrier-protein] hydrolase: OLAH.
- Dodecanoyl-[acyl-carrier protein] => Dodecanoic acid. Dodecanoyl-[acyl-carrier protein] + H2O <=> Acyl-carrier protein + Dodecanoic acid (R04014, EC 3.1.2.21). Catalysed by medium-chain acyl-[acyl-carrier-protein] hydrolase: OLAH.
- Tetradecanoyl-[acp] => Tetradecanoic acid. Tetradecanoyl-[acp] + H2O <=> Acyl-carrier protein + Tetradecanoic acid (R08159, EC 3.1.2.14). Catalysed by fatty acid synthase, animal type: FASN.
- Hexadecanoyl-[acp] => Hexadecanoic acid. Hexadecanoyl-[acp] + H2O <=> Acyl-carrier protein + Hexadecanoic acid (R01706, EC 2.3.1.85). Catalysed by fatty acid synthase, animal type: FASN.
- Malonyl-CoA + Acetyl-CoA => Long-chain fatty acid. Acetyl-CoA + n Malonyl-CoA + 2n NADPH + 2n H+ <=> Long-chain fatty acid + n CO2 + 2n NADP+ + (n+1) CoA + n H2O (R05188, EC 2.3.1.85). Catalysed by fatty acid synthase, animal type: FASN.
- Long-chain fatty acid => Long-chain acyl-CoA. ATP + Long-chain fatty acid + CoA <=> AMP + Diphosphate + Long-chain acyl-CoA (R00390, EC 6.2.1.3). Catalysed by long-chain-fatty-acid---CoA ligase: ACSL1, ACSL6, ACSL3, ACSL5, 121167504, ACSL4; long-chain-fatty-acid---CoA ligase: ACSBG1, 121162999, ACSBG2.
- Malonate => Malonyl-CoA. ATP + Malonate + CoA <=> AMP + Diphosphate + Malonyl-CoA (R12300, EC 6.2.1.76, 6.2.1.-). Catalysed by malonyl-CoA/methylmalonyl-CoA synthetase: ACSF3 (121157832).
- Long-chain acyl-[acyl-carrier protein] => Long-chain fatty acid. Long-chain acyl-[acyl-carrier protein] + H2O <=> Acyl-carrier protein + Long-chain fatty acid (R12329, EC 3.1.2.21). Catalysed by medium-chain acyl-[acyl-carrier-protein] hydrolase: OLAH.

Other genes on the map:
- HSD17B8 (121158257): 17beta-estradiol 17-dehydrogenase / 3alpha(17beta)-hydroxysteroid dehydrogenase (NAD+) / 3-oxoacyl-[acyl-carrier protein] reductase alpha subunit [K13370; EC 1.1.1.62, 1.1.1.239]

This pathway is Fatty acid biosynthesis - Ochotona curzoniae (black-lipped pika).
KEGG pathway ocz00061
Class: Metabolism > Lipid metabolism

Modules complete in this genome:
- beta-Oxidation, acyl-CoA synthesis (M00086)
- Fatty acid biosynthesis, initiation (M00082)
- Fatty acid biosynthesis, elongation (M00083)
